MapMan bin: Cellular respiration > oxidative phosphorylation > cytochrome c > cytochrome c protein
Species: Davidia involucrata
Database: MapMan bin assignment (PLAZA 5.0)
Identifier: 2.4.4.1
Parent bin: Cellular respiration > oxidative phosphorylation > cytochrome c

Genes assigned to this bin (2):
- Dinv09392
- Dinv19432
